One subsystem of AGORA2 Coprococcus comes ERR1022382, a genome-scale metabolic model of Coprococcus comes ERR1022382, version 2.01: 18 reactions and 6 genes.

1. Hydrolysis of L-alanyl-L-aspartate, EC 3.4.11.23
   L-alanyl-L-aspartate + H2O <=> L-alanine + L-aspartate  (cytosol)
   Genes: (ERR1022382.contigs.RAST.CDS.1084 or ERR1022382.contigs.RAST.CDS.884) or (ERR1022382.contigs.RAST.CDS.1267 or ERR1022382.contigs.RAST.CDS.3232 or ERR1022382.contigs.RAST.CDS.2254) or ERR1022382.contigs.RAST.CDS.948
   MetaNetX MNXR63966

2. Hydrolysis of L-alanyl-L-glutamine, EC 3.4.11.23
   L-alanyl-L-glutamine + H2O <=> L-alanine + L-glutamine  (cytosol)
   Genes: (ERR1022382.contigs.RAST.CDS.1084 or ERR1022382.contigs.RAST.CDS.884) or (ERR1022382.contigs.RAST.CDS.2254 or ERR1022382.contigs.RAST.CDS.3232 or ERR1022382.contigs.RAST.CDS.1267) or ERR1022382.contigs.RAST.CDS.948
   MetaNetX MNXR63967

3. Hydrolysis of L-alanyl-L-glutamate, EC 3.4.11.23
   L-alanyl-L-glutamate + H2O <=> L-alanine + L-glutamate  (cytosol)
   Genes: (ERR1022382.contigs.RAST.CDS.1084 or ERR1022382.contigs.RAST.CDS.884) or (ERR1022382.contigs.RAST.CDS.1267 or ERR1022382.contigs.RAST.CDS.3232 or ERR1022382.contigs.RAST.CDS.2254) or ERR1022382.contigs.RAST.CDS.948
   MetaNetX MNXR46338

4. Hydrolysis of L-alanylglycine, EC 3.4.11.23
   L-alanylglycine + H2O <=> L-alanine + Glycine  (cytosol)
   Genes: (ERR1022382.contigs.RAST.CDS.884 or ERR1022382.contigs.RAST.CDS.1084) or (ERR1022382.contigs.RAST.CDS.1267 or ERR1022382.contigs.RAST.CDS.3232 or ERR1022382.contigs.RAST.CDS.2254) or ERR1022382.contigs.RAST.CDS.948
   MetaNetX MNXR63968

5. Hydrolysis of L-alanyl-L-histidine, EC 3.4.11.23
   L-alanyl-L-histidine + H2O <=> L-alanine + L-histidine  (cytosol)
   Genes: (ERR1022382.contigs.RAST.CDS.1084 or ERR1022382.contigs.RAST.CDS.884) or (ERR1022382.contigs.RAST.CDS.2254 or ERR1022382.contigs.RAST.CDS.3232 or ERR1022382.contigs.RAST.CDS.1267) or ERR1022382.contigs.RAST.CDS.948
   MetaNetX MNXR63969

6. Hydrolysis of L-alanyl-L-leucine, EC 3.4.11.23
   L-alanyl-L-leucine + H2O <=> L-alanine + L-leucine  (cytosol)
   Genes: (ERR1022382.contigs.RAST.CDS.1084 or ERR1022382.contigs.RAST.CDS.884) or (ERR1022382.contigs.RAST.CDS.1267 or ERR1022382.contigs.RAST.CDS.3232 or ERR1022382.contigs.RAST.CDS.2254) or ERR1022382.contigs.RAST.CDS.948
   MetaNetX MNXR14387

7. Hydrolysis of L-alanyl-L-threonine, EC 3.4.11.23
   L-alanyl-L-threonine + H2O <=> L-alanine + L-threonine  (cytosol)
   Genes: (ERR1022382.contigs.RAST.CDS.884 or ERR1022382.contigs.RAST.CDS.1084) or (ERR1022382.contigs.RAST.CDS.1267 or ERR1022382.contigs.RAST.CDS.2254 or ERR1022382.contigs.RAST.CDS.3232) or ERR1022382.contigs.RAST.CDS.948
   MetaNetX MNXR80879

8. Hydrolysis of L-methionyl-L-alanine, EC 3.4.11.23
   H2O + L-methionyl-L-alanine <=> L-alanine + L-methionine  (cytosol)
   Genes: (ERR1022382.contigs.RAST.CDS.1084 or ERR1022382.contigs.RAST.CDS.884) or (ERR1022382.contigs.RAST.CDS.3232 or ERR1022382.contigs.RAST.CDS.2254 or ERR1022382.contigs.RAST.CDS.1267) or ERR1022382.contigs.RAST.CDS.948
   MetaNetX MNXR80876

9. Hydrolysis of Glycyl-L-methionine, EC 3.4.11.23
   Glycyl-L-methionine + H2O <=> Glycine + L-methionine  (cytosol)
   Genes: (ERR1022382.contigs.RAST.CDS.884 or ERR1022382.contigs.RAST.CDS.1084) or (ERR1022382.contigs.RAST.CDS.1267 or ERR1022382.contigs.RAST.CDS.2254 or ERR1022382.contigs.RAST.CDS.3232) or ERR1022382.contigs.RAST.CDS.948
   MetaNetX MNXR63965

10. Hydrolysis of Glycyl-L-asparagine, EC 3.4.11.23
   Glycyl-L-asparagine + H2O <=> L-asparagine + Glycine  (cytosol)
   Genes: (ERR1022382.contigs.RAST.CDS.1084 or ERR1022382.contigs.RAST.CDS.884) or (ERR1022382.contigs.RAST.CDS.2254 or ERR1022382.contigs.RAST.CDS.3232 or ERR1022382.contigs.RAST.CDS.1267) or ERR1022382.contigs.RAST.CDS.948
   MetaNetX MNXR63971

11. Hydrolysis of Glycyl-L-aspartate, EC 3.4.11.23
   Glycyl-L-aspartate + H2O <=> L-aspartate + Glycine  (cytosol)
   Genes: (ERR1022382.contigs.RAST.CDS.1084 or ERR1022382.contigs.RAST.CDS.884) or (ERR1022382.contigs.RAST.CDS.1267 or ERR1022382.contigs.RAST.CDS.2254 or ERR1022382.contigs.RAST.CDS.3232) or ERR1022382.contigs.RAST.CDS.948
   MetaNetX MNXR63975

12. Hydrolysis of Glycyl-L-glutamine, EC 3.4.11.23
   Glycyl-L-glutamine + H2O <=> L-glutamine + Glycine  (cytosol)
   Genes: (ERR1022382.contigs.RAST.CDS.1084 or ERR1022382.contigs.RAST.CDS.884) or (ERR1022382.contigs.RAST.CDS.2254 or ERR1022382.contigs.RAST.CDS.3232 or ERR1022382.contigs.RAST.CDS.1267) or ERR1022382.contigs.RAST.CDS.948
   MetaNetX MNXR63972

13. Hydrolysis of Glycyl-L-glutamate, EC 3.4.11.23
   Glycyl-L-glutamate + H2O <=> L-glutamate + Glycine  (cytosol)
   Genes: (ERR1022382.contigs.RAST.CDS.1084 or ERR1022382.contigs.RAST.CDS.884) or (ERR1022382.contigs.RAST.CDS.3232 or ERR1022382.contigs.RAST.CDS.2254 or ERR1022382.contigs.RAST.CDS.1267) or ERR1022382.contigs.RAST.CDS.948
   MetaNetX MNXR63973

14. Hydrolysis of Glycylleucine, EC 3.4.11.2
   Glycylleucine + H2O <=> Glycine + L-leucine  (cytosol)
   Genes: (ERR1022382.contigs.RAST.CDS.884 or ERR1022382.contigs.RAST.CDS.1084) or (ERR1022382.contigs.RAST.CDS.1267 or ERR1022382.contigs.RAST.CDS.2254 or ERR1022382.contigs.RAST.CDS.3232) or ERR1022382.contigs.RAST.CDS.948
   MetaNetX MNXR100349

15. Hydrolysis of Glycylphenylalanine, EC 3.4.11.2
   Glycylphenylalanine + H2O <=> Glycine + L-phenylalanine  (cytosol)
   Genes: (ERR1022382.contigs.RAST.CDS.884 or ERR1022382.contigs.RAST.CDS.1084) or (ERR1022382.contigs.RAST.CDS.3232 or ERR1022382.contigs.RAST.CDS.2254 or ERR1022382.contigs.RAST.CDS.1267) or ERR1022382.contigs.RAST.CDS.948
   MetaNetX MNXR100357

16. Hydrolysis of Prolylglycine, EC 3.4.13.18
   Glycylproline + H2O <=> Glycine + L-proline  (cytosol)
   Genes: (ERR1022382.contigs.RAST.CDS.1084 or ERR1022382.contigs.RAST.CDS.884) or (ERR1022382.contigs.RAST.CDS.2254 or ERR1022382.contigs.RAST.CDS.3232 or ERR1022382.contigs.RAST.CDS.1267) or ERR1022382.contigs.RAST.CDS.948
   MetaNetX MNXR100360

17. Hydrolysis of Glycyl-L-tyrosine, EC 3.4.11.23
   Glycyl-L-tyrosine + H2O <=> Glycine + L-tyrosine  (cytosol)
   Genes: (ERR1022382.contigs.RAST.CDS.1084 or ERR1022382.contigs.RAST.CDS.884) or (ERR1022382.contigs.RAST.CDS.1267 or ERR1022382.contigs.RAST.CDS.2254 or ERR1022382.contigs.RAST.CDS.3232) or ERR1022382.contigs.RAST.CDS.948
   MetaNetX MNXR29607

18. Gly-Cys aminopeptidase
   Gly-Cys + H2O => L-cysteine + Glycine  (cytosol)
   Genes: (ERR1022382.contigs.RAST.CDS.1084 or ERR1022382.contigs.RAST.CDS.884) or (ERR1022382.contigs.RAST.CDS.1267 or ERR1022382.contigs.RAST.CDS.3232 or ERR1022382.contigs.RAST.CDS.2254) or ERR1022382.contigs.RAST.CDS.948
   MetaNetX MNXR29604

Subsystem: Peptide metabolism